Protein neddylation in Lodderomyces orthopsilosis Co 90-125

Class: Protein modification. Proteins placed by automatic annotation (unreviewed entries).

Other members. Genes: CORT_0B01880 (H8X0L7), CORT_0F04590 (H8X9L7)
